Organism: Paracoccus tegillarcae. Proteins placed by automatic annotation (unreviewed entries).

Sub-pathway: 7,8-dihydrofolate from 2-amino-4-hydroxy-6-hydroxymethyl-7,8-dihydropteridine diphosphate and 4-aminobenzoate
Step 1 of 2: dihydropteroate synthase (EC 2.5.1.15). Genes: folP (CUV01_17850, A0A2K9F3N1)
  (7,8-dihydropterin-6-yl)methyl diphosphate + 4-aminobenzoate = 7,8-dihydropteroate + diphosphate [RHEA:19949]
Step 2 of 2: tetrahydrofolate synthase (EC 6.3.2.17); dihydrofolate synthase (EC 6.3.2.12). Genes: CUV01_05500 (A0A2K9EF08)
  (6S)-5,6,7,8-tetrahydrofolyl-(gamma-L-Glu)(n) + L-glutamate + ATP = (6S)-5,6,7,8-tetrahydrofolyl-(gamma-L-Glu)(n+1) + ADP + phosphate + H(+) [RHEA:10580]
  7,8-dihydropteroate + L-glutamate + ATP = 7,8-dihydrofolate + ADP + phosphate + H(+) [RHEA:23584]
  10-formyltetrahydrofolyl-(gamma-L-Glu)(n) + L-glutamate + ATP = 10-formyltetrahydrofolyl-(gamma-L-Glu)(n+1) + ADP + phosphate + H(+) [RHEA:51904]
  (6R)-5,10-methylenetetrahydrofolyl-(gamma-L-Glu)(n) + L-glutamate + ATP = (6R)-5,10-methylenetetrahydrofolyl-(gamma-L-Glu)(n+1) + ADP + phosphate + H(+) [RHEA:51912]

Not placed at a step:
Other members. Genes: folK (CUV01_14580, A0A2K9EHI0)

Pathway: tetrahydrofolate biosynthesis (cofactor biosynthesis) in Paracoccus tegillarcae.
